A KEGG organism pathway
Organism: Paenibacillus kyungheensis (Prokaryotes > Bacteria > Bacilli > Paenibacillus)
Derived from the reference map by orthology, which does not show that the pathway is active here.
Only part of this genome's gene assignments is listed here.

## Reaction sequence 1
Step 1: Pyruvate + Thiamin diphosphate => 2-(alpha-Hydroxyethyl)thiamine diphosphate. Pyruvate + Thiamin diphosphate <=> 2-(alpha-Hydroxyethyl)thiamine diphosphate + CO2 (R00014, EC 1.2.4.1). Catalysed by pyruvate dehydrogenase E1 component subunit alpha: pdhA (PQ456_12795); pyruvate dehydrogenase E1 component subunit beta: PQ456_12790.
Step 2: 2-(alpha-Hydroxyethyl)thiamine diphosphate + Enzyme N6-(lipoyl)lysine <=> [Dihydrolipoyllysine-residue acetyltransferase] S-acetyldihydrolipoyllysine + Thiamin diphosphate (R03270, EC 1.2.4.1). Catalysed by pyruvate dehydrogenase E1 component subunit alpha: pdhA; pyruvate dehydrogenase E1 component subunit beta: PQ456_12790.
Step 3: [Dihydrolipoyllysine-residue acetyltransferase] S-acetyldihydrolipoyllysine <=> Acetyl-CoA + Enzyme N6-(dihydrolipoyl)lysine. Acetyl-CoA + Enzyme N6-(dihydrolipoyl)lysine <=> CoA + [Dihydrolipoyllysine-residue acetyltransferase] S-acetyldihydrolipoyllysine (R02569, EC 2.3.1.12). Catalysed by pyruvate dehydrogenase E2 component (dihydrolipoyllysine-residue acetyltransferase): PQ456_12785.
- Alternative to steps 1-3: Pyruvate => Acetyl-CoA. Pyruvate + CoA + NAD+ <=> Acetyl-CoA + CO2 + NADH + H+ (R00209, EC 1.2.1.104). Catalysed by pyruvate dehydrogenase E1 component subunit alpha: pdhA; pyruvate dehydrogenase E1 component subunit beta: PQ456_12790; dihydrolipoyl dehydrogenase: lpdA (PQ456_12780), lpdA (PQ456_14395); pyruvate dehydrogenase E2 component (dihydrolipoyllysine-residue acetyltransferase): PQ456_12785.
Step 4: Enzyme N6-(dihydrolipoyl)lysine <=> Enzyme N6-(lipoyl)lysine. Enzyme N6-(dihydrolipoyl)lysine + NAD+ <=> Enzyme N6-(lipoyl)lysine + NADH + H+ (R07618, EC 1.8.1.4). Catalysed by dihydrolipoyl dehydrogenase: lpdA.

## Reaction sequence 2
Step 1: Acetyl-CoA <=> Acetyl phosphate. Acetyl-CoA + Orthophosphate <=> CoA + Acetyl phosphate (R00230, EC 2.3.1.8). Catalysed by putative phosphotransacetylase: PQ456_09120.
Step 2: Acetyl phosphate <=> Acetate. ATP + Acetate <=> ADP + Acetyl phosphate (R00315, EC 2.7.2.1). Catalysed by acetate kinase: PQ456_13880.

## Reaction sequence 3
Step 1: Phosphoenolpyruvate + CO2 => Oxaloacetate. Orthophosphate + Oxaloacetate <=> H2O + Phosphoenolpyruvate + CO2 (R00345, EC 4.1.1.31). Catalysed by phosphoenolpyruvate carboxylase: ppc (PQ456_18970).
Step 2: Oxaloacetate <=> (S)-Malate. (S)-Malate + NAD+ <=> Oxaloacetate + NADH + H+ (R00342, EC 1.1.1.37). Catalysed by malate dehydrogenase: mdh (PQ456_07310).

## Further reactions
- Phosphoenolpyruvate => Pyruvate. ATP + Pyruvate <=> ADP + Phosphoenolpyruvate (R00200, EC 2.7.1.40). Catalysed by pyruvate kinase: pyk (PQ456_01080), pyk (PQ456_07280).
- Acetyl-CoA + Formate <=> Pyruvate. Acetyl-CoA + Formate <=> CoA + Pyruvate (R00212, EC 2.3.1.54). Catalysed by formate C-acetyltransferase: pflB (PQ456_14670).
- Acetate <=> Acetyl adenylate. ATP + Acetate <=> Diphosphate + Acetyl adenylate (R00316, EC 6.2.1.1). Catalysed by acetyl-CoA synthetase: acsA (PQ456_09965), PQ456_10800.
- Acetyl adenylate <=> Acetyl-CoA. Acetyl adenylate + CoA <=> AMP + Acetyl-CoA (R00236, EC 6.2.1.1). Catalysed by acetyl-CoA synthetase: acsA, PQ456_10800.
- (S)-Malate <=> Pyruvate. (S)-Malate + NAD+ <=> Pyruvate + CO2 + NADH + H+ (R00214, EC 1.1.1.38). Catalysed by malate dehydrogenase (oxaloacetate-decarboxylating): PQ456_04295, PQ456_12175.
- Pyruvate => Acetate. Pyruvate + Ubiquinone + H2O <=> Acetate + Ubiquinol + CO2 (R03145, EC 1.2.5.1). Catalysed by pyruvate dehydrogenase (quinone): poxB (PQ456_11565).
- Acetyl-CoA => Malonyl-CoA. ATP + Acetyl-CoA + HCO3- <=> ADP + Orthophosphate + Malonyl-CoA (R00742, EC 6.4.1.2). Catalysed by acetyl-CoA carboxylase, biotin carboxylase subunit: accC (PQ456_14585); acetyl-CoA carboxylase carboxyl transferase subunit alpha: PQ456_07275; acetyl-CoA carboxylase carboxyl transferase subunit beta: accD (PQ456_07270); acetyl-CoA carboxylase biotin carboxyl carrier protein: accB (PQ456_14590).
- Acetyl-CoA <=> Acetate. Acetyl-CoA + Propanoate <=> Acetate + Propanoyl-CoA (R00928, EC 2.8.3.1). Catalysed by propionate CoA-transferase: PQ456_14825.
- Acetyl-CoA => alpha-Isopropylmalate. alpha-Isopropylmalate + CoA <=> Acetyl-CoA + 3-Methyl-2-oxobutanoic acid + H2O (R01213, EC 2.3.3.13). Catalysed by 2-isopropylmalate synthase: PQ456_05665, PQ456_06590, cimA (PQ456_07845).
- Phosphoenolpyruvate => Pyruvate. Nucleoside triphosphate + Pyruvate <=> NDP + Phosphoenolpyruvate (R02320, EC 2.7.1.40). Catalysed by pyruvate kinase: pyk.
- (S)-Malate <=> Fumarate. (S)-Malate <=> Fumarate + H2O (R01082, EC 4.2.1.2). Catalysed by fumarate hydratase, class II: fumC (PQ456_08270).
- (S)-Malate <=> Oxaloacetate. (S)-Malate + FAD <=> Oxaloacetate + FADH2 (R01257, EC 1.1.5.4). Catalysed by malate dehydrogenase (quinone): PQ456_22600.
- (S)-Lactate <=> Pyruvate. (S)-Lactate + NAD+ <=> Pyruvate + NADH + H+ (R00703, EC 1.1.1.27). Catalysed by L-lactate dehydrogenase: PQ456_02030, PQ456_11925.
- Ethanol <=> Acetaldehyde. Ethanol + NADP+ <=> Acetaldehyde + NADPH + H+ (R00746, EC 1.1.1.2). Catalysed by alcohol dehydrogenase (NADP+): PQ456_11450.
- Acetaldehyde <=> Acetyl-CoA. Acetaldehyde + CoA + NAD+ <=> Acetyl-CoA + NADH + H+ (R00228, EC 1.2.1.10). Catalysed by acetaldehyde dehydrogenase / alcohol dehydrogenase: adhE (PQ456_14675).
- Acetaldehyde <=> Acetate. Acetaldehyde + NAD+ + H2O <=> Acetate + NADH + H+ (R00710, EC 1.2.1.3). Catalysed by aldehyde dehydrogenase (NAD+): PQ456_01985, PQ456_09455, PQ456_11185.
- Ethanol <=> Acetaldehyde. Ethanol + NAD+ <=> Acetaldehyde + NADH + H+ (R00754, EC 1.1.1.1). Catalysed by S-(hydroxymethyl)glutathione dehydrogenase / alcohol dehydrogenase: PQ456_11855; acetaldehyde dehydrogenase / alcohol dehydrogenase: adhE.
- (R)-S-Lactoylglutathione => (R)-Lactate. (R)-S-Lactoylglutathione + H2O <=> Glutathione + (R)-Lactate (R01736, EC 3.1.2.6). Catalysed by hydroxyacylglutathione hydrolase: PQ456_18415.
- Methylglyoxal <=> (S)-Lactaldehyde. (S)-Lactaldehyde + NADP+ <=> Methylglyoxal + NADPH + H+ (R02260, EC 1.1.1.283). Catalysed by methylglyoxal/glyoxal reductase: PQ456_01785.
- (R)-S-Lactoylglutathione <=> Methylglyoxal. (R)-S-Lactoylglutathione <=> Glutathione + Methylglyoxal (R02530, EC 4.4.1.5). Catalysed by lactoylglutathione lyase: PQ456_06505, PQ456_13385, PQ456_22500.

This pathway is Pyruvate metabolism - Paenibacillus kyungheensis.
KEGG pathway pka00620
Class: Metabolism > Carbohydrate metabolism

## Modules complete in this genome
- Phosphate acetyltransferase-acetate kinase pathway, acetyl-CoA => acetate (M00579)
- CAM (Crassulacean acid metabolism), dark (M00168)
- Pyruvate oxidation, pyruvate => acetyl-CoA (M00307)
